TRNA-queuosine biosynthesis in Alkanindiges hydrocarboniclasticus

Class: tRNA modification. Proteins placed by automatic annotation (unreviewed entries).

Member: tRNA-guanosine(34) preQ1 transglycosylase (EC 2.4.2.29). Genes: tgt (BKE30_09575, A0A1S8CTE5)
  7-aminomethyl-7-carbaguanine + guanosine(34) in tRNA = 7-aminomethyl-7-carbaguanosine(34) in tRNA + guanine [RHEA:24104]
Member: S-adenosylmethionine:tRNA ribosyltransferase-isomerase (EC 2.4.99.17). Genes: queA (BKE30_09565, A0A1S8CTU0)
  7-aminomethyl-7-carbaguanosine(34) in tRNA + S-adenosyl-L-methionine = epoxyqueuosine(34) in tRNA + adenine + L-methionine + 2 H(+) [RHEA:32155]
Member: epoxyqueuosine reductase (EC 1.17.99.6). Genes: queG (BKE30_00675, A0A1S8CZG9)
  epoxyqueuosine(34) in tRNA + AH2 = queuosine(34) in tRNA + A + H2O [RHEA:32159]
